Organism: Ascaris lumbricoides. Proteins placed by automatic annotation (unreviewed entries).

Sub-pathway: glutathione from L-cysteine and L-glutamate
Step 2 of 2: glutathione synthase (EC 6.3.2.3). Genes: A0A0M3HZ94
  gamma-L-glutamyl-L-cysteine + glycine + ATP = glutathione + ADP + phosphate + H(+) [RHEA:13557]

Not placed at a step:
Other members. Genes: A0A0M3HX98

Pathway: glutathione biosynthesis (sulfur metabolism) in Ascaris lumbricoides.
